Transferases: transferring phosphorus-containing groups (EC 2.7) in the metabolic network seed_Seed272561_1 of Chlamydia trachomatis serovar D (strain ATCC VR-885 / DSM 19411 / UW-3/Cx)

- ATP:NAD+ 2'-phosphotransferase (rxn00077): ADP + NADP(+) + H(+) <=> NAD(+) + ATP [cytoplasm]. EC 2.7.1.23
- ATP:dTDP phosphotransferase (rxn01512): ADP + dTTP <=> ATP + dTDP [cytoplasm]. Genes: peg.513. EC 2.7.4.6
- ATP:dUDP phosphotransferase (rxn01678): ADP + dUTP <=> ATP + dUDP [cytoplasm]. Genes: peg.513. EC 2.7.4.6
- ATP:dCDP phosphotransferase (rxn01673): ADP + dCTP <=> ATP + dCDP [cytoplasm]. Genes: peg.513. EC 2.7.4.6
- ATP:dADP phosphotransferase (rxn00839): ADP + dATP <=> ATP + dADP [cytoplasm]. Genes: peg.513. EC 2.7.4.6
- ATP:pyruvate 2-O-phosphotransferase (rxn00148): ADP + H(+) + phosphoenolpyruvate <=> ATP + pyruvate [cytoplasm]. Genes: peg.337. EC 2.7.1.40
- ATP:shikimate 3-phosphotransferase (rxn01739): ADP + 3-phosphoshikimate + H(+) <=> ATP + shikimate [cytoplasm]. Genes: peg.374. EC 2.7.1.71
- ATP:2,3,2',3'-tetrakis(3-hydroxytetradecanoyl)-D-glucosaminyl-beta-D-1,6-glucosaminyl-alpha-phosphate 4-O'-phosphotransferase (rxn03181): ADP + H(+) + lipid IVA (E. coli) <=> ATP + lipid A disaccharide (E. coli) [cytoplasm]. Genes: peg.410. EC 2.7.1.130
- ATP:dUMP phosphotransferase (rxn01517): ADP + dUDP <=> ATP + dUMP [cytoplasm]. Genes: peg.695. EC 2.7.4.9
- Phosphatidylglycerol synthase (n-C14:0) (rxn09109): CMP + Phosphatidylglycerophosphate (ditetradecanoyl, n-C14:0) <=> sn-glycerol 3-phosphate + CDP-1,2-ditetradecanoylglycerol [cytoplasm]. Genes: peg.815. EC 2.7.8.5
- Phosphatidylglycerol synthase (n-C14:1) (rxn09110): CMP + Phosphatidylglycerophosphate (ditetradec-7-enoyl, n-C14:1) <=> sn-glycerol 3-phosphate + CDP-1,2-ditetradec-7-enoylglycerol [cytoplasm]. Genes: peg.815. EC 2.7.8.5
- Phosphatidylglycerol synthase (n-C18:1) (rxn09114): CMP + Phosphatidylglycerophosphate (dioctadec-11-enoyl, n-C18:1) <=> sn-glycerol 3-phosphate + CDP-1,2-dioctadec-11-enoylglycerol [cytoplasm]. Genes: peg.815. EC 2.7.8.5
- Phosphatidylserine syntase (n-C12:0) (rxn09205): CDP-1,2-didodecanoylglycerol + L-serine => CMP + phosphatidylserine didodecanoyl [cytoplasm]. Genes: peg.845. EC 2.7.8.8
- Phosphatidylserine syntase (n-C14:0) (rxn09206): CDP-1,2-ditetradecanoylglycerol + L-serine => CMP + phosphatidylserine ditetradecanoyl [cytoplasm]. Genes: peg.845. EC 2.7.8.8
- Phosphatidylserine syntase (n-C14:1) (rxn09207): CDP-1,2-ditetradec-7-enoylglycerol + L-serine => CMP + phosphatidylserine ditetradec-7-enoyl [cytoplasm]. Genes: peg.845. EC 2.7.8.8
- Phosphatidylserine syntase (n-C16:1) (rxn09209): CDP-1,2-dihexadec-9-enoylglycerol + L-serine => CMP + phosphatidylserine dihexadec-9-enoyl [cytoplasm]. Genes: peg.845. EC 2.7.8.8
- Phosphatidylserine syntase (n-C18:1) (rxn09211): CDP-1,2-dioctadec-11-enoylglycerol + L-serine => CMP + phosphatidylserine dioctadec-11-enoyl [cytoplasm]. Genes: peg.845. EC 2.7.8.8
- isoheptadecanoyl-phosphatidate cytidylyltransferase (rxn10220): CTP + 1,2-diisoheptadecanoyl-sn-glycerol 3-phosphate <=> diphosphate + CDP-1,2-diisoheptadecanoylglycerol [cytoplasm]. Genes: peg.462. EC 2.7.7.41
- anteisoheptadecanoyl-phosphatidate cytidylyltransferase (rxn10221): CTP + 1,2-dianteisoheptadecanoyl-sn-glycerol 3-phosphate <=> diphosphate + CDP-1,2-dianteisoheptadecanoylglycerol [cytoplasm]. Genes: peg.462. EC 2.7.7.41
- isotetradecanoyl-phosphatidate cytidylyltransferase (rxn10222): CTP + 1,2-diisotetradecanoyl-sn-glycerol 3-phosphate <=> diphosphate + CDP-1,2-diisotetradecanoylglycerol [cytoplasm]. Genes: peg.462. EC 2.7.7.41
- isopentadecanoyl-phosphatidate cytidylyltransferase (rxn10223): CTP + 1,2-diisopentadecanoyl-sn-glycerol 3-phosphate <=> diphosphate + CDP-1,2-diisopentadecanoylglycerol [cytoplasm]. Genes: peg.462. EC 2.7.7.41
- anteisopentadecanoyl-phosphatidate cytidylyltransferase (rxn10224): CTP + 1,2-dianteisopentadecanoyl-sn-glycerol 3-phosphate <=> diphosphate + CDP-1,2-dianteisopentadecanoylglycerol [cytoplasm]. Genes: peg.462. EC 2.7.7.41
- isohexadecanoyl-phosphatidate cytidylyltransferase (rxn10225): CTP + 1,2-diisohexadecanoyl-sn-glycerol 3-phosphate <=> diphosphate + CDP-1,2-diisohexadecanoylglycerol [cytoplasm]. Genes: peg.462. EC 2.7.7.41
- isoheptadecanoyl-CDPdiacylglycerol-serine O-phosphatidyltransferase (rxn10226): L-serine + CDP-1,2-diisoheptadecanoylglycerol => CMP + Diisoheptadecanoylphosphatidylserine [cytoplasm]. Genes: peg.845. EC 2.7.8.8
- anteisoheptadecanoyl-CDPdiacylglycerol-serine O-phosphatidyltransferase (rxn10227): L-serine + CDP-1,2-dianteisoheptadecanoylglycerol => CMP + Dianteisoheptadecanoylphosphatidylserine [cytoplasm]. Genes: peg.845. EC 2.7.8.8
- isotetradecanoyl-CDPdiacylglycerol-serine O-phosphatidyltransferase (rxn10228): L-serine + CDP-1,2-diisotetradecanoylglycerol => CMP + Diisotetradecanoylphosphatidylserine [cytoplasm]. Genes: peg.845. EC 2.7.8.8
- isopentadecanoyl-CDPdiacylglycerol-serine O-phosphatidyltransferase (rxn10229): L-serine + CDP-1,2-diisopentadecanoylglycerol => CMP + Diisopentadecanoylphosphatidylserine [cytoplasm]. Genes: peg.845. EC 2.7.8.8
- anteisopentadecanoyl-CDPdiacylglycerol-serine O-phosphatidyltransferase (rxn10230): L-serine + CDP-1,2-dianteisopentadecanoylglycerol => CMP + Dianteisopentadecanoylphosphatidylserine [cytoplasm]. Genes: peg.845. EC 2.7.8.8
- isohexadecanoyl-CDPdiacylglycerol-serine O-phosphatidyltransferase (rxn10231): L-serine + CDP-1,2-diisohexadecanoylglycerol => CMP + Diisohexadecanoylphosphatidylserine [cytoplasm]. Genes: peg.845. EC 2.7.8.8
- isoheptadecanoyl-CDPdiacylglycerol:sn-glycerol-3-phosphate 3-phosphatidyltransferase (rxn10259): CMP + Diisoheptadecanoylphosphatidylglycerophosphate <=> sn-glycerol 3-phosphate + CDP-1,2-diisoheptadecanoylglycerol [cytoplasm]. Genes: peg.815. EC 2.7.8.5
- anteisoheptadecanoyl-CDPdiacylglycerol:sn-glycerol-3-phosphate 3-phosphatidyltransferase (rxn10260): CMP + Dianteisoheptadecanoylphosphatidylglycerophosphate <=> sn-glycerol 3-phosphate + CDP-1,2-dianteisoheptadecanoylglycerol [cytoplasm]. Genes: peg.815. EC 2.7.8.5
- isotetradecanoyl-CDPdiacylglycerol:sn-glycerol-3-phosphate 3-phosphatidyltransferase (rxn10261): CMP + Diisotetradecanoylphosphatidylglycerophosphate <=> sn-glycerol 3-phosphate + CDP-1,2-diisotetradecanoylglycerol [cytoplasm]. Genes: peg.815. EC 2.7.8.5
- isopentadecanoyl-CDPdiacylglycerol:sn-glycerol-3-phosphate 3-phosphatidyltransferase (rxn10262): CMP + Diisopentadecanoylphosphatidylglycerophosphate <=> sn-glycerol 3-phosphate + CDP-1,2-diisopentadecanoylglycerol [cytoplasm]. Genes: peg.815. EC 2.7.8.5
- anteisopentadecanoyl-CDPdiacylglycerol:sn-glycerol-3-phosphate 3-phosphatidyltransferase (rxn10263): CMP + Dianteisopentadecanoylphosphatidylglycerophosphate <=> sn-glycerol 3-phosphate + CDP-1,2-dianteisopentadecanoylglycerol [cytoplasm]. Genes: peg.815. EC 2.7.8.5
- isohexadecanoyl-CDPdiacylglycerol:sn-glycerol-3-phosphate 3-phosphatidyltransferase (rxn10264): CMP + Diisohexadecanoylphosphatidylglycerophosphate <=> sn-glycerol 3-phosphate + CDP-1,2-diisohexadecanoylglycerol [cytoplasm]. Genes: peg.815. EC 2.7.8.5
- ATP:2-amino-4-hydroxy-6-hydroxymethyl-7,8-dihydropteridine 6'-pyrophosphotransferase (rxn02503): AMP + H(+) + (7,8-dihydropterin-6-yl)methyl diphosphate <=> ATP + 6-hydroxymethyl-7,8-dihydropterin [cytoplasm]. Genes: peg.628. EC 2.7.6.3
- UDP-N-acetylmuramoyl-L-alanyl-gamma-D-glutamyl-meso-2,6-diaminopimeloyl-D-alanyl-D-alanine:undecaprenyl-phosphate phospho-N-acetylmuramoyl-pentapeptide-transferase (rxn03904): UMP + di-trans,octa-cis-undecaprenyl diphospho-N-acetyl-alpha-D-muramoyl-L-alanyl-D-glutamyl-meso-2,6-diaminopimeloyl-D-alanyl-D-alanine <=> all-trans-undecaprenyl phosphate + UDP-N-acetylmuramoyl-L-alanyl-D-glutamyl-6-carboxy-L-lysyl-D-alanyl- D-alanine [cytoplasm]. Genes: peg.774. EC 2.7.8.13
- Phosphatidylglycerol synthase (n-C16:0) (rxn09111): CMP + Phosphatidylglycerophosphate dihexadecanoyl <=> sn-glycerol 3-phosphate + CDP-1,2-dihexadecanoylglycerol [cytoplasm]. Genes: peg.815. EC 2.7.8.5
- Phosphatidylglycerol synthase (n-C16:1) (rxn09112): CMP + Phosphatidylglycerophosphate dihexadec-9-enoyl <=> sn-glycerol 3-phosphate + CDP-1,2-dihexadec-9-enoylglycerol [cytoplasm]. Genes: peg.815. EC 2.7.8.5
- Phosphatidylglycerol synthase (n-C18:0) (rxn09113): CMP + Phosphatidylglycerophosphate dioctadecanoyl <=> 1,2-dioctadecanoyl-sn-glycero-3-cytidine 5'-diphosphate + sn-glycerol 3-phosphate [cytoplasm]. Genes: peg.815. EC 2.7.8.5
- Phosphatidylserine syntase (n-C16:0) (rxn09208): CDP-1,2-dihexadecanoylglycerol + L-serine => CMP + phosphatidylserine dihexadecanoyl [cytoplasm]. Genes: peg.845. EC 2.7.8.8
- Phosphatidylserine syntase (n-C18:0) (rxn09210): 1,2-dioctadecanoyl-sn-glycero-3-cytidine 5'-diphosphate + L-serine => CMP + phosphatidylserine dioctadecanoyl [cytoplasm]. Genes: peg.845. EC 2.7.8.8
- UTP:N-acetyl-alpha-D-glucosamine-1-phosphate uridylyltransferase (rxn00293): UTP + N-acetyl-D-mannosamine 1-phosphate + H(+) <=> diphosphate + UDP-N-acetyl-alpha-D-glucosamine [cytoplasm]. Genes: peg.644 or peg.732. EC 2.7.7.23
- UDPMurAc(oyl-L-Ala-D-gamma-Glu-L-Lys-D-Ala-D-Ala):undecaprenyl-phosphate phospho-N-acetylmuramoyl-pentapeptide-transferase (rxn03903): UMP + Mur2Ac(oyl-L-Ala-gamma-D-Glu-L-Lys-D-Ala-D-Ala)-di-trans,octa-cis-undecaprenyl diphosphate <=> all-trans-undecaprenyl phosphate + UDP-N-acetyl-alpha-D-muramoyl-L-alanyl-gamma-D-glutamyl-L-lysyl-D-alanyl-D-alanine [cytoplasm]. Genes: peg.774. EC 2.7.8.13
- ATP:D-glycero-beta-D-manno-heptose 7-phosphate 1-phosphotransferase (rxn03918): ADP + D-glycero-beta-D-manno-heptose 1,7-bisphosphate + H(+) <=> ATP + D-glycero-beta-D-manno-heptose 7-phosphate [cytoplasm]. EC 2.7.1.167
- CoA:apo-[acyl-carrier-protein] pantetheinephosphotransferase (rxn06023): adenosine 3',5'-bisphosphate + ACP <=> CoA + Apoprotein [acyl carrier protein] [cytoplasm]. Genes: peg.101. EC 2.7.8.7
- ATP:4-(Cytidine 5'-diphospho)-2-C-methyl-D-erythritol 2-phosphotransferase (rxn03908): ADP + 4-CDP-2-C-methyl-D-erythritol 2-phosphate + H(+) <=> ATP + 4-CDP-2-C-methyl-D-erythritol [cytoplasm]. Genes: peg.822. EC 2.7.1.148
- CTP: 2-C-Methyl-D-erythritol 4-phosphate cytidylyltransferase (rxn03907): CTP + H(+) + 2-C-methyl-D-erythritol 4-phosphate <=> diphosphate + 4-CDP-2-C-methyl-D-erythritol [cytoplasm]. Genes: peg.473. EC 2.7.7.60
- CDP-diacylglycerol synthetase (n-C14:0) (rxn08307): CTP + 1,2-ditetradecanoyl-sn-glycerol 3-phosphate <=> diphosphate + CDP-1,2-ditetradecanoylglycerol [cytoplasm]. Genes: peg.462. EC 2.7.7.41
- CDP-diacylglycerol synthetase (n-C14:1) (rxn08308): CTP + 1,2-ditetradec-7-enoyl-sn-glycerol 3-phosphate <=> diphosphate + CDP-1,2-ditetradec-7-enoylglycerol [cytoplasm]. Genes: peg.462. EC 2.7.7.41
- CDP-diacylglycerol synthetase (n-C16:0) (rxn08309): CTP + 1,2-dihexadecanoyl-sn-glycerol 3-phosphate <=> diphosphate + CDP-1,2-dihexadecanoylglycerol [cytoplasm]. Genes: peg.462. EC 2.7.7.41
- CDP-diacylglycerol synthetase (n-C16:1) (rxn08310): CTP + 1,2-dihexadec-9-enoyl-sn-glycerol 3-phosphate <=> diphosphate + CDP-1,2-dihexadec-9-enoylglycerol [cytoplasm]. Genes: peg.462. EC 2.7.7.41
- CDP-diacylglycerol synthetase (n-C18:0) (rxn08311): CTP + 1,2-dioctadecanoyl-sn-glycerol 3-phosphate <=> diphosphate + 1,2-dioctadecanoyl-sn-glycero-3-cytidine 5'-diphosphate [cytoplasm]. Genes: peg.462. EC 2.7.7.41
- CDP-diacylglycerol synthetase (n-C18:1) (rxn08312): CTP + 1,2-dioctadec-11-enoyl-sn-glycerol 3-phosphate <=> diphosphate + CDP-1,2-dioctadec-11-enoylglycerol [cytoplasm]. Genes: peg.462. EC 2.7.7.41
- ATP:dGMP phosphotransferase (rxn01509): ADP + dGDP <=> ATP + dGMP [cytoplasm]. Genes: peg.30. EC 2.7.4.8
- ATP:GMP phosphotransferase (rxn00239): GMP + ATP <=> GDP + ADP [cytoplasm]. Genes: peg.30. EC 2.7.4.8
- Guanylate kinase (rxn09562): GMP + dATP <=> GDP + dADP [cytoplasm]. Genes: peg.30. EC 2.7.4.8
- ATP:UDP phosphotransferase (rxn00117): UTP + ADP <=> UDP + ATP [cytoplasm]. Genes: peg.513. EC 2.7.4.6
- ATP:CDP phosphotransferase (rxn00409): CDP + ATP <=> CTP + ADP [cytoplasm]. Genes: peg.513. EC 2.7.4.6
- Phosphatidylglycerol synthase (n-C12:0) (rxn09108): CMP + Phosphatidylglycerophosphate (didodecanoyl, n-C12:0) <=> sn-glycerol 3-phosphate + CDP-1,2-didodecanoylglycerol [cytoplasm]. Genes: peg.815. EC 2.7.8.5
- ATP:UMP phosphotransferase (rxn00119): UDP + ADP <=> UMP + ATP [cytoplasm]. Genes: peg.695. EC 2.7.4.22
- ITP:cytidine 5'-phosphotransferase (rxn00707): CMP + IDP + H(+) <=> ITP + cytidine [cytoplasm]. Genes: peg.463. EC 2.7.1.48
- ATP:IDP phosphotransferase (rxn00515): ITP + ADP <=> IDP + ATP [cytoplasm]. Genes: peg.513. EC 2.7.4.6
- ATP:adenosine 5'-phosphotransferase (rxn00134): ADP + AMP + H(+) <=> adenosine + ATP [cytoplasm]. EC 2.7.1.20
- ATP:GDP phosphotransferase (rxn00237): GDP + ATP <=> GTP + ADP [cytoplasm]. Genes: peg.513. EC 2.7.4.6
- ATP:CMP phosphotransferase (rxn00364): CDP + ADP <=> CMP + ATP [cytoplasm]. Genes: peg.463. EC 2.7.4.25
- CDP-diacylglycerol synthetase (n-C12:0) (rxn08306): CTP + 1,2-didodecanoyl-sn-glycerol 3-phosphate <=> diphosphate + CDP-1,2-didodecanoylglycerol [cytoplasm]. Genes: peg.462. EC 2.7.7.41
- ATP:dephospho-CoA 3'-phosphotransferase (rxn00100): 3'-dephospho-CoA + ATP => ADP + CoA + H(+) [cytoplasm]. Genes: peg.504. EC 2.7.1.24
- ATP:3-phospho-D-glycerate 1-phosphotransferase (rxn01100): (2R)-3-phospho-glyceroyl phosphate + ADP <=> ATP + (2R)-3-phosphoglycerate [cytoplasm]. Genes: peg.710. EC 2.7.2.3
- diphosphate:D-fructose-6-phosphate 1-phosphotransferase (rxn00551): beta-D-fructose 6-phosphate + diphosphate <=> beta-D-fructose 1,6-bisphosphate + H(+) + phosphate [cytoplasm]. Genes: peg.207 and peg.209. EC 2.7.1.90
- dTTP:alpha-D-glucose-1-phosphate thymidylyltransferase (rxn01675): diphosphate + dTDP-alpha-D-glucose <=> alpha-D-glucose 1-phosphate + H(+) + dTTP [cytoplasm]. EC 2.7.7.24
- ATP:alpha-D-glucose-1-phosphate adenylyltransferase (rxn00695): diphosphate + ADP-alpha-D-glucose <=> alpha-D-glucose 1-phosphate + ATP + H(+) [cytoplasm]. Genes: peg.501. EC 2.7.7.27
- CTP:3-deoxy-D-manno-octulosonate cytidylyltransferase (rxn02405): CTP + 3-deoxy-D-manno-octulosonate => diphosphate + CMP-3-deoxy-beta-D-manno-octulosonate [cytoplasm]. Genes: peg.184. EC 2.7.7.38
- ATP:D-glycero-beta-D-manno-heptose 1-phosphate adenylyltransferase (rxn03916): ADP-D-glycero-beta-D-manno-heptose + diphosphate <=> D-glycero-beta-D-manno-heptose 1-phosphate + ATP + H(+) [cytoplasm]. EC 2.7.7.70
- ATP:riboflavin 5'-phosphotransferase (rxn00392): ADP + FMN <=> ATP + 2 H(+) + riboflavin [cytoplasm]. Genes: peg.94. EC 2.7.1.26
- ATP:FMN adenylyltransferase (rxn00122): FMN + ATP + H(+) => diphosphate + FAD [cytoplasm]. Genes: peg.94. EC 2.7.7.2
- ATP:L-aspartate 4-phosphotransferase (rxn00337): ADP + 4-phospho-L-aspartate <=> L-aspartate + ATP [cytoplasm]. Genes: peg.369. EC 2.7.2.4
- ATP:AMP phosphotransferase (rxn00097): 2 ADP <=> AMP + ATP [cytoplasm]. Genes: peg.129. EC 2.7.4.3
- adenylate kinase (Inorganic triphosphate) (rxn10052): ADP + diphosphate <=> AMP + H(+) + triphosphate [cytoplasm]. Genes: peg.129. EC 2.7.4.3
- ATP:nicotinamide-nucleotide adenylyltransferase (rxn00105): diphosphate + NAD(+) <=> ATP + H(+) + beta-nicotinamide D-ribonucleotide [cytoplasm]. EC 2.7.7.1, 2.7.7.18
- ATP:dAMP phosphotransferase (rxn01127): ADP + dADP <=> ATP + dAMP [cytoplasm]. Genes: peg.129. EC 2.7.4.3, 2.7.4.4
- ATP:dGDP phosphotransferase (rxn01353): ADP + dGTP <=> ATP + dGDP [cytoplasm]. Genes: peg.513. EC 2.7.4.6
- ATP:dCMP phosphotransferase (rxn01219): ADP + dCDP <=> ATP + dCMP [cytoplasm]. Genes: peg.463. EC 2.7.4.25
- Phosphoenolpyruvate:glycerone phosphotransferase (rxn00745): pyruvate + dihydroxyacetone phosphate <=> dihydroxyacetone + phosphoenolpyruvate [cytoplasm]. Genes: peg.341 and peg.342. EC 2.7.1.121
- ATP:dTMP phosphotransferase (rxn01513): ADP + dTDP <=> ATP + dTMP [cytoplasm]. Genes: peg.362 or peg.190. EC 2.7.4.9
